# Quorum sensing - Mycolicibacterium duvalii
KEGG pathway mdu02024
Organism: Mycolicibacterium duvalii (Prokaryotes > Bacteria > Actinomycetota > Mycolicibacterium)
Projected from a reference pathway through KEGG orthologs, so not all of it need apply to this organism.
Class: Cellular Processes > Cellular community - prokaryotes

Quorum sensing (QS) is a regulatory system that allows bacteria to share information about cell density and adjust gene expression accordingly. All QS bacteria produce and release chemical signal molecules called autoinducers (AIs) that increase in concentration as a function of cell density. The most commonly studied AIs belong to one of the following three categories: acylated homoserine lactones, also referred to as AI-1, used by Gram-negative bacteria; peptide signals, used by Gram-positive bacteria; and AI-2, used by both Gram-negative and Gram-positive bacteria. QS can be divided into at least 4 steps: production of AIs by the bacterial cell; release of AIs, either actively or passively, into the surrounding environment; recognition of AIs by specific receptors; and leading to changes in gene regulation once they exceed a threshold concentration. The processes controlled by QS include virulence, competence, conjugation, antibiotic production, motility, sporulation, and biofilm formation.

## Genes
* trpE (MDUV_15360): anthranilate synthase component 1 [K01657; EC 4.1.3.27]
* aroG (MDUV_08920): phospho-2-dehydro-3-deoxyheptonate aldolase AroG [K01626; EC 2.5.1.54]
* MDUV_32700: phospho-2-dehydro-3-deoxyheptonate aldolase [K01626; EC 2.5.1.54]
* gadB (MDUV_32870): glutamate decarboxylase [K01580; EC 4.1.1.15]
* MDUV_15080: amino acid ABC transporter substrate-binding protein [K01999]
* MDUV_15030: branched chain amino acid ABC transporter substrate-binding protein [K01999]
* MDUV_23200: hypothetical protein [K01999]
* MDUV_15040: hypothetical protein [K01997]
* MDUV_15050: branched-chain amino acid ABC transporter permease [K01998]
* MDUV_15060: ABC transporter ATP-binding protein [K01995]
* MDUV_15070: ABC transporter ATP-binding protein [K01996]
* MDUV_51240: hypothetical protein [K20276]
* MDUV_06640: hypothetical protein [K20276]
* MDUV_29820: hypothetical protein [K20276]
* MDUV_31990: hypothetical protein [K20276]
* MDUV_45690: hypothetical protein [K20276]
* MDUV_04150: acyl-CoA synthetase [K01897; EC 6.2.1.3]
* MDUV_51210: hypothetical protein [K01897; EC 6.2.1.3]
* MDUV_08820: long-chain-fatty-acid--CoA ligase [K01897; EC 6.2.1.3]
* MDUV_10140: hypothetical protein [K01897; EC 6.2.1.3]
* fadD4 (MDUV_10390): acyl-CoA synthetase [K01897; EC 6.2.1.3]
* MDUV_19630: o-succinylbenzoate--CoA ligase [K01897; EC 6.2.1.3]
* MDUV_20500: acyl-CoA synthetase [K01897; EC 6.2.1.3]
* MDUV_29340: hypothetical protein [K01897; EC 6.2.1.3]
* MDUV_31620: acyl-CoA synthetase [K01897; EC 6.2.1.3]
* MDUV_31810: AMP-dependent synthetase [K01897; EC 6.2.1.3]
* MDUV_36740: acyl-CoA synthetase [K01897; EC 6.2.1.3]
* MDUV_51530: hypothetical protein [K10914]
* MDUV_48070: putative Crp/Fnr-family transriptional regulator [K10914]
* MDUV_14860: hypothetical protein [K01218; EC 3.2.1.78]
* ribD (MDUV_16750): bifunctional diaminohydroxyphosphoribosylaminopyrimidine deaminase/5-amino-6-(5-phosphoribosylamino)uracil reductase [K11752; EC 3.5.4.26, 1.1.1.193]
* MDUV_07930: ABC transporter substrate-binding protein [K02035]
* MDUV_17540: hypothetical protein [K02035]
* MDUV_37730: hypothetical protein [K02035]
* MDUV_07920: peptide ABC transporter permease [K02033]
* MDUV_37720: ABC transporter permease [K02033]
* MDUV_07910: ABC transporter permease [K02034]
* MDUV_37710: hypothetical protein [K02034]
* MDUV_07900: ABC transporter ATP-binding protein [K02031, K02032]
* MDUV_37700: ABC transporter ATP-binding protein [K02031]
* MDUV_42730: membrane protein insertase YidC [K03217]
* secE (MDUV_34730): protein translocase subunit SecE [K03073]
* secG (MDUV_16580): putative protein-export membrane protein SecG [K03075]
* secY (MDUV_33820): protein translocase subunit SecY [K03076]
* yajC (MDUV_17570): preprotein translocase subunit YajC [K03210]
* secA2 (MDUV_13310): protein translocase subunit SecA 2 [K03070; EC 7.4.2.8]
* secA1_1 (MDUV_27760): protein translocase subunit SecA 1 [K03070; EC 7.4.2.8]
* secA1_2 (MDUV_29850): protein translocase subunit SecA 1 [K03070; EC 7.4.2.8]
* ftsY (MDUV_23530): signal recognition particle receptor FtsY [K03110]
* ffh (MDUV_23490): signal recognition particle protein [K03106; EC 3.6.5.4]

## Compounds on the reference map, across all species
Oxygen; Orthophosphate; Sulfate; Succinate semialdehyde; 4-Aminobutanoate; L-Noradrenaline; L-Adrenaline; L-Fucose; N-Butyryl-L-homoserine lactone; N-(3-Oxooctanoyl)homoserine lactone; N-Heptanoylhomoserine lactone; N-(3-Hydroxy-7-cis-tetradecenoyl)homoserine lactone; 2-Heptyl-3-hydroxy-quinolone; AI-2; 3',5'-Cyclic diGMP; CAI-1; N-Acyl-L-homoserine lactone; cis-11-Methyl-2-dodecenoic acid; 2-Heptyl-4(1H)-quinolone; N-(4-Coumaroyl)-L-homoserine lactone; (4S)-4-Hydroxy-5-phosphooxypentane-2,3-dione; N-(3-Hydroxybutanoyl)-L-homoserine lactone; N-Hexanoyl-L-homoserine lactone; N-(3-Oxohexanoyl)-L-homoserine lactone; N-Octanoyl-L-homoserine lactone; N-3-Hydroxyoctanoyl-L-homoserine lactone; N-3-Oxo-dodecanoyl-L-homoserine lactone; cis-2-Dodecenoic acid; AIP-1; CSP; CSP; Blp; SHP2; SHP3; cCF10; iCF10; cAD1; iAD1; ComX pheromone; PhrA pentapeptide; PhrC pentapeptide; PhrE pentapeptide; PhrF pentapeptide; PhrG pentapeptide; PhrH pentapeptide; PhrK pentapeptide; NprX peptide; PapR peptide; AIP-2; AIP-3; AIP-4; AgrD peptide; AgrD1 peptide; GBAP; R-THMF
